Protein homeostasis > ubiquitin-proteasome system > ubiquitin-fold protein conjugation > URM conjugation
Hordeum vulgare, MapMan bin assignment (PLAZA 5.0)

Identifier: 19.2.2.7
Parent bin: Protein homeostasis > ubiquitin-proteasome system > ubiquitin-fold protein conjugation
Child terms with annotated genes: Protein homeostasis > ubiquitin-proteasome system > ubiquitin-fold protein conjugation > URM conjugation > ubiquitin-fold protein (URM1) (1)

Protein homeostasis > ubiquitin-proteasome system > ubiquitin-fold protein conjugation > URM conjugation > ubiquitin-fold protein (URM1) (1):
- Horvu_MOREX_5H01G134400
